Pathway: Lipoic acid metabolism - Leptospira milleri
KEGG pathway lmil00785
Organism: Leptospira milleri (Prokaryotes > Bacteria > Spirochaetota > Leptospira)
Genes are placed on KEGG's reference pathway by orthology. The organism may not use every step.
Only part of this genome's gene assignments is listed here.
Class: Metabolism > Metabolism of cofactors and vitamins

Lipoic acid biosynthesis, plants and bacteria, octanoyl-ACP => dihydrolipoyl-E2/H (module M00881, complete in this genome):
1) Octanoyl-[acp] => [Lipoyl-carrier protein E2]-N6-octanoyl-L-lysine. Octanoyl-[acp] + Lipoyl-carrier protein E2 <=> [Lipoyl-carrier protein E2]-N6-octanoyl-L-lysine + Acyl-carrier protein (R12427, EC 2.3.1.181). Catalysed by lipoyl(octanoyl) transferase: lipB (AB3N58_10675).
2) [Lipoyl-carrier protein E2]-N6-octanoyl-L-lysine => Enzyme N6-(dihydrolipoyl)lysine. [Lipoyl-carrier protein E2]-N6-octanoyl-L-lysine + [Fe-S] cluster scaffold protein carrying a [4Fe-4S]2+ cluster + 2 S-Adenosyl-L-methionine + 2 Reduced [2Fe-2S] ferredoxin + 8 H+ <=> Enzyme N6-(dihydrolipoyl)lysine + [Fe-S] cluster scaffold protein + 2 Hydrogen sulfide + 4 Fe2+ + 2 L-Methionine + 2 5'-Deoxyadenosine + 2 Oxidized [2Fe-2S] ferredoxin (R12423, EC 2.8.1.8). Catalysed by lipoyl synthase: lipA (AB3N58_06565).
3) From the substrate of step 1: Octanoyl-[acp] => [Glycine cleavage system H]-N6-octanoyl-L-lysine. Octanoyl-[acp] + Glycine cleavage system H <=> [Glycine cleavage system H]-N6-octanoyl-L-lysine + Acyl-carrier protein (R12428, EC 2.3.1.181). Catalysed by lipoyl(octanoyl) transferase: lipB.
4) [Glycine cleavage system H]-N6-octanoyl-L-lysine => Dihydrolipoylprotein. [Glycine cleavage system H]-N6-octanoyl-L-lysine + [Fe-S] cluster scaffold protein carrying a [4Fe-4S]2+ cluster + 2 S-Adenosyl-L-methionine + 2 Reduced [2Fe-2S] ferredoxin + 8 H+ <=> Dihydrolipoylprotein + [Fe-S] cluster scaffold protein + 2 Hydrogen sulfide + 4 Fe2+ + 2 L-Methionine + 2 5'-Deoxyadenosine + 2 Oxidized [2Fe-2S] ferredoxin (R12424, EC 2.8.1.8). Catalysed by lipoyl synthase: lipA.

Glycine cleavage system (module M00621, complete in this genome):
1) Glycine + Lipoylprotein <=> [Protein]-S8-aminomethyldihydrolipoyllysine + CO2 (R03425, EC 1.4.4.2). Catalysed by glycine cleavage system P protein (glycine dehydrogenase): gcvP (AB3N58_14760).
2) [Protein]-S8-aminomethyldihydrolipoyllysine + Tetrahydrofolate <=> Dihydrolipoylprotein + 5,10-Methylenetetrahydrofolate + Ammonia (R04125, EC 2.1.2.10). Catalysed by glycine cleavage system T protein (aminomethyltransferase): gcvT (AB3N58_14750).
3) Dihydrolipoylprotein <=> Lipoylprotein. Dihydrolipoylprotein + NAD+ <=> Lipoylprotein + NADH + H+ (R03815, EC 1.8.1.4). Catalysed by dihydrolipoyl dehydrogenase: lpdA (AB3N58_04770), lpdA (AB3N58_13465).
4) From the substrate of step 2: Glycine + Tetrahydrofolate => Ammonia + 5,10-Methylenetetrahydrofolate. Glycine + Tetrahydrofolate + NAD+ <=> 5,10-Methylenetetrahydrofolate + Ammonia + CO2 + NADH + H+ (R01221, EC 1.4.1.27). Catalysed by glycine cleavage system P protein (glycine dehydrogenase): gcvP; dihydrolipoyl dehydrogenase: lpdA; glycine cleavage system T protein (aminomethyltransferase): gcvT; glycine cleavage system H protein: gcvH (AB3N58_14755).

Further reactions:
* Pyruvate + Thiamin diphosphate => 2-(alpha-Hydroxyethyl)thiamine diphosphate. Pyruvate + Thiamin diphosphate <=> 2-(alpha-Hydroxyethyl)thiamine diphosphate + CO2 (R00014, EC 1.2.4.1). Catalysed by pyruvate dehydrogenase E1 component subunit alpha: pdhA (AB3N58_07130).
* 2-(alpha-Hydroxyethyl)thiamine diphosphate + Enzyme N6-(lipoyl)lysine <=> [Dihydrolipoyllysine-residue acetyltransferase] S-acetyldihydrolipoyllysine + Thiamin diphosphate (R03270, EC 1.2.4.1). Catalysed by pyruvate dehydrogenase E1 component subunit alpha: pdhA.
* Enzyme N6-(dihydrolipoyl)lysine <=> Enzyme N6-(lipoyl)lysine. Enzyme N6-(dihydrolipoyl)lysine + NAD+ <=> Enzyme N6-(lipoyl)lysine + NADH + H+ (R07618, EC 1.8.1.4). Catalysed by dihydrolipoyl dehydrogenase: lpdA.
* [Dihydrolipoyllysine-residue succinyltransferase] S-glutaryldihydrolipoyllysine => Enzyme N6-(dihydrolipoyl)lysine + Glutaryl-CoA. Glutaryl-CoA + Enzyme N6-(dihydrolipoyl)lysine <=> CoA + [Dihydrolipoyllysine-residue succinyltransferase] S-glutaryldihydrolipoyllysine (R02571, EC 2.3.1.61). Catalysed by 2-oxoglutarate dehydrogenase E2 component (dihydrolipoamide succinyltransferase): odhB (AB3N58_04775).
* [Dihydrolipoyllysine-residue succinyltransferase] S-succinyldihydrolipoyllysine => Succinyl-CoA + Enzyme N6-(dihydrolipoyl)lysine. Succinyl-CoA + Enzyme N6-(dihydrolipoyl)lysine <=> CoA + [Dihydrolipoyllysine-residue succinyltransferase] S-succinyldihydrolipoyllysine (R02570, EC 2.3.1.61). Catalysed by 2-oxoglutarate dehydrogenase E2 component (dihydrolipoamide succinyltransferase): odhB.

Modules complete in this genome:
* Glycine cleavage system (M00621)
* Lipoic acid biosynthesis, plants and bacteria, octanoyl-ACP => dihydrolipoyl-E2/H (M00881)
